Exchange/demand reaction in Eikenella corrodens ATCC 23834
Subsystem of AGORA2 Eikenella corrodens ATCC 23834, a genome-scale metabolic model of Eikenella corrodens ATCC 23834, version 2.01. It holds 114 reactions and 103 genes.

1. Demand for ATP, Cytosolic
   ATP + H2O → ADP + H+ + phosphate  (cytosol)
   MetaNetX MNXR892

2. DNA replication
   → DNA replication  (cytosol)
   Genes: g.2194.peg.1370 and g.2194.peg.283 and g.2194.peg.1639 and g.2194.peg.1637 and unknown gene and g.2194.peg.852 and unknown gene and g.2194.peg.884 and g.2194.peg.1997 and g.2194.peg.853 and g.2194.peg.499 and g.2194.peg.1246 and g.2194.peg.1902 and g.2194.peg.2216 and (g.2194.peg.844 or g.2194.peg.2075) and g.2194.peg.785 and unknown gene and g.2194.peg.1833 and g.2194.peg.1362 and g.2194.peg.250 and g.2194.peg.945 and unknown genes

3. Protein biosynthesis
   → Protein biosynthesis  (cytosol)
   Genes: g.2194.peg.787 and g.2194.peg.863 and unknown gene and g.2194.peg.176 and g.2194.peg.1390 and g.2194.peg.2212 and g.2194.peg.1568 and g.2194.peg.1281 and g.2194.peg.1606 and g.2194.peg.1764 and g.2194.peg.2235 and g.2194.peg.1402 and g.2194.peg.1201 and g.2194.peg.1288 and g.2194.peg.1319 and g.2194.peg.2039 and g.2194.peg.1837 and g.2194.peg.523 and g.2194.peg.1743 and g.2194.peg.2086 and g.2194.peg.992 and g.2194.peg.1135 and g.2194.peg.1935 and (g.2194.peg.1030 or g.2194.peg.2060) and g.2194.peg.1410 and g.2194.peg.1965 and g.2194.peg.1882 and g.2194.peg.1271 and g.2194.peg.1691 and g.2194.peg.1002 and g.2194.peg.373 and g.2194.peg.1217 and g.2194.peg.1376 and g.2194.peg.1538 and g.2194.peg.1367 and g.2194.peg.1505 and g.2194.peg.1624 and g.2194.peg.1167 and g.2194.peg.1051 and g.2194.peg.261 and g.2194.peg.1112 and g.2194.peg.1168 and g.2194.peg.418 and g.2194.peg.218 and g.2194.peg.2111 and g.2194.peg.1836 and g.2194.peg.1303 and g.2194.peg.1269 and g.2194.peg.1231 and g.2194.peg.1712 and g.2194.peg.1877 and unknown gene and g.2194.peg.1308 and g.2194.peg.1134 and g.2194.peg.1262 and g.2194.peg.102 and g.2194.peg.1260 and g.2194.peg.1820 and g.2194.peg.1644 and g.2194.peg.1516 and unknown gene and g.2194.peg.2207 and g.2194.peg.676 and g.2194.peg.587 and unknown gene and g.2194.peg.730 and (g.2194.peg.2032 or g.2194.peg.313) and g.2194.peg.1096 and g.2194.peg.1961 and g.2194.peg.1867 and g.2194.peg.380 and g.2194.peg.1242 and g.2194.peg.1599 and g.2194.peg.2173 and g.2194.peg.1562 and g.2194.peg.1726 and g.2194.peg.1949

4. RNA transcription
   → RNA transcription  (cytosol)
   Genes: g.2194.peg.405 and g.2194.peg.1507 and unknown gene and g.2194.peg.832 and g.2194.peg.1587 and unknown gene and g.2194.peg.368 and g.2194.peg.1079 and unknown gene and g.2194.peg.295 and unknown gene and g.2194.peg.1835 and g.2194.peg.612

Boundary reactions, cytosol, leaves the system: 4-Hydroxy-benzyl alcohol; 5-deoxyribose; 5-Methylthio-D-ribose; S-Adenosyl-4-methylthio-2-oxobutanoate; glycolaldehyde; Sodium; Biotin; 5-Deoxyadenosine; L-homocysteine; KDO(2)-lipid IV(A) with laurate.

Boundary reactions, cytosol, both ways: 4,5-dihydroxy-2,3-pentanedione; Produced biomass; Reduced glutathione; Sulfur.

Boundary reactions, extracellular space, both ways: L-dopa; 4-Amino-5-hydroxymethyl-2-methylpyrimidine; 5-hydroxy-L-tryptophan; Acetate; N-acetyl-D-glucosamine; 2-Oxoglutarate; D-alanine; L-alanine; Arbutin; L-arginine; L-asparagine; L-aspartate; Biotin; calcium(2+); Cadmium; Chloride; Carbon dioxide; Co2+; Cu2+; L-cysteine; 1,4-Dihydroxy-2-naphthoate; Dopamine; Fe2+; Fe3+; Formate; D-Fructose; galactitol; D-Glucosamine; D-glucose; L-glutamine; L-glutamate; Glycine; proton; Water; Hydrogen sulfide; Hexadecanoate (n-C16:0); L-histidine; Hypoxanthine; L-isoleucine; potassium; L-lactate; L-leucine; L-lysine; L-malate; Maltose; D-Mannose; methanol; D-Methionine; L-methionine; L-Methionine Sulfoxide; magnesium; Mn2+; D-Mannitol; Menaquinone 8; Nitrous oxide; Sodium; Nicotinate; Ammonium; Nitric oxide; Nitrite; Nitrate; O2; octadecanoate (n-C18:0); Ornithine; oxalate(2-); L-phenylalanine; hydrogenphosphate; Pimelate; (R)-Pantothenate; Diphosphate; L-proline; Putrescine; Pyridoxamine; Pyridoxal; Pyridoxine; Salicin; D-glucitol; D-serine; L-serine; sulfate; Spermidine; Serotonin; Succinate; Sucrose; Thiamin; Trehalose; L-tryptophan; Tryptamine; thiosulfate(2-); tetradecanoate (n-C14:0); L-tyrosine; uracil; Urea; L-valine; Xanthine; Zinc.